One subsystem of Chlorella Ohadii GEM (fayazsoleymani/c_ohadii_GEM), a genome-scale metabolic model of Chlorella ohadii: 3 reactions and 4 genes.

- Charged-ARG-tRNAs + Proteins-With-N-Terminal-Asp → ARG-tRNAs + L-arginyl-L-aspartyl-Peptides + H+ in the cytoplasm. arginyl-tRNA--protein transferase (EC 2.3.2.8), encoded by KAI7844474.1.
- H2O + N-Acylphosphatidylethanolamines → N-Acylethanolamines + H+ + L-PHOSPHATIDATE in the cytoplasm. N-acylphosphatidylethanolamine-hydrolysing phospholipase (EC 3.1.4.54), encoded by KAI7844885.1.
- H2O + GMP → guanosine + phosphate in the cytoplasm. 5'-GMP-nucleotidase;guanosine-5'-phosphate phosphohydrolase;GMP 5'-nucleotidase (EC 3.1.3.5), encoded by KAI7836112.1 or KAI7837934.1.

Genes: KAI7844474.1, KAI7844885.1, KAI7836112.1, KAI7837934.1

Subsystem: L-arginine biosynthesis I (via L-ornithine)